Organism: Brassica napus
Source: MapMan bin assignment (PLAZA 5.0)

D-galactokinase (4):
A03p34740, A05p41470, BNapus_Darmor_BZH_scaffold_118p00030, C05p60630

MapMan bin: Carbohydrate metabolism > galactose metabolism
Identifier: 3.7
Parent bin: Carbohydrate metabolism
Child terms with annotated genes: Carbohydrate metabolism > galactose metabolism > D-galactokinase (4)
